Organism: Marinomonas balearica. Proteins placed by automatic annotation (unreviewed entries).

Sub-pathway: IMP from 5-formamido-1-(5-phospho-D-ribosyl)imidazole-4-carboxamide
Step 1 of 1: IMP cyclohydrolase (EC 3.5.4.10); phosphoribosylaminoimidazolecarboxamide formyltransferase (EC 2.1.2.3). Genes: purH (DFP79_1140, A0A4R6MAY0)
  IMP + H2O = 5-formamido-1-(5-phospho-D-ribosyl)imidazole-4-carboxamide [RHEA:18445]
  (6R)-10-formyltetrahydrofolate + 5-amino-1-(5-phospho-beta-D-ribosyl)imidazole-4-carboxamide = 5-formamido-1-(5-phospho-D-ribosyl)imidazole-4-carboxamide + (6S)-5,6,7,8-tetrahydrofolate [RHEA:22192]

Sub-pathway: N(1)-(5-phospho-D-ribosyl)glycinamide from 5-phospho-alpha-D-ribose 1-diphosphate
Step 1 of 2: amidophosphoribosyltransferase (EC 2.4.2.14). Genes: purF (DFP79_2577, A0A4R6M612)
  5-phospho-beta-D-ribosylamine + L-glutamate + diphosphate = 5-phospho-alpha-D-ribose 1-diphosphate + L-glutamine + H2O [RHEA:14905]
Step 2 of 2: phosphoribosylamine--glycine ligase (EC 6.3.4.13). Genes: purD (DFP79_1139, A0A4R6MAX6)
  5-phospho-beta-D-ribosylamine + glycine + ATP = N(1)-(5-phospho-beta-D-ribosyl)glycinamide + ADP + phosphate + H(+) [RHEA:17453]

Sub-pathway: N(2)-formyl-N(1)-(5-phospho-D-ribosyl)glycinamide from N(1)-(5-phospho-D-ribosyl)glycinamide (10-formyl THF route)
Step 1 of 1: phosphoribosylglycinamide formyltransferase 1 (EC 2.1.2.2). Genes: purN (DFP79_0682, A0A4R6MEL8)
  N(1)-(5-phospho-beta-D-ribosyl)glycinamide + (6R)-10-formyltetrahydrofolate = N(2)-formyl-N(1)-(5-phospho-beta-D-ribosyl)glycinamide + (6S)-5,6,7,8-tetrahydrofolate + H(+) [RHEA:15053]

Sub-pathway: 5-amino-1-(5-phospho-D-ribosyl)imidazole from N(2)-formyl-N(1)-(5-phospho-D-ribosyl)glycinamide
Step 1 of 2: phosphoribosylformylglycinamidine synthase (EC 6.3.5.3). Genes: purL (DFP79_3400, A0A4R6M2J2)
  N(2)-formyl-N(1)-(5-phospho-beta-D-ribosyl)glycinamide + L-glutamine + ATP + H2O = 2-formamido-N(1)-(5-O-phospho-beta-D-ribosyl)acetamidine + L-glutamate + ADP + phosphate + H(+) [RHEA:17129]
Step 2 of 2: phosphoribosylformylglycinamidine cyclo-ligase (EC 6.3.3.1). Genes: purM (DFP79_0683, A0A4R6ME42)
  2-formamido-N(1)-(5-O-phospho-beta-D-ribosyl)acetamidine + ATP = 5-amino-1-(5-phospho-beta-D-ribosyl)imidazole + ADP + phosphate + H(+) [RHEA:23032]

Sub-pathway: 5-amino-1-(5-phospho-D-ribosyl)imidazole-4-carboxylate from 5-amino-1-(5-phospho-D-ribosyl)imidazole (N5-CAIR route)
Step 1 of 2: 5-(carboxyamino)imidazole ribonucleotide synthase (EC 6.3.4.18). Genes: purK (DFP79_1680, A0A4R6M966)
  5-amino-1-(5-phospho-beta-D-ribosyl)imidazole + hydrogencarbonate + ATP = 5-carboxyamino-1-(5-phospho-D-ribosyl)imidazole + ADP + phosphate + 2 H(+) [RHEA:19317]
Step 2 of 2: 5-(carboxyamino)imidazole ribonucleotide mutase (EC 5.4.99.18). Genes: purE (DFP79_1681, A0A4R6MCQ9)
  5-carboxyamino-1-(5-phospho-D-ribosyl)imidazole + H(+) = 5-amino-1-(5-phospho-D-ribosyl)imidazole-4-carboxylate [RHEA:13193]

Sub-pathway: 5-amino-1-(5-phospho-D-ribosyl)imidazole-4-carboxamide from 5-amino-1-(5-phospho-D-ribosyl)imidazole-4-carboxylate
Step 1 of 2: phosphoribosylaminoimidazolesuccinocarboxamide synthase (EC 6.3.2.6). Genes: purC (DFP79_2669, A0A4R6M8H1)
  5-amino-1-(5-phospho-D-ribosyl)imidazole-4-carboxylate + L-aspartate + ATP = (2S)-2-[5-amino-1-(5-phospho-beta-D-ribosyl)imidazole-4-carboxamido]succinate + ADP + phosphate + 2 H(+) [RHEA:22628]
Step 2 of 2: adenylosuccinate lyase (EC 4.3.2.2). Genes: DFP79_0463 (A0A4R6MFF0)
  (2S)-2-[5-amino-1-(5-phospho-beta-D-ribosyl)imidazole-4-carboxamido]succinate = 5-amino-1-(5-phospho-beta-D-ribosyl)imidazole-4-carboxamide + fumarate [RHEA:23920]
  N(6)-(1,2-dicarboxyethyl)-AMP = fumarate + AMP [RHEA:16853]

Sub-pathway: formate from 10-formyl-5,6,7,8-tetrahydrofolate
Step 1 of 1: formyltetrahydrofolate deformylase (EC 3.5.1.10). Genes: purU (DFP79_3577, A0A4R6M2X1), purU (DFP79_0816, A0A4R6MDL0), purU (DFP79_1433, A0A4R6MFW0)
  (6R)-10-formyltetrahydrofolate + H2O = (6S)-5,6,7,8-tetrahydrofolate + formate + H(+) [RHEA:19833]

Pathway: IMP biosynthesis via de novo pathway (purine metabolism) in Marinomonas balearica.
